Glutathione biosynthesis in Desmonostoc muscorum LEGE 12446

Class: Sulfur metabolism. Proteins placed by automatic annotation (unreviewed entries).

Sub-pathway: glutathione from L-cysteine and L-glutamate
Step 2 of 2: glutathione synthase (EC 6.3.2.3). Genes: gshB (IQ276_18080, A0A8J6ZYD0)
  gamma-L-glutamyl-L-cysteine + glycine + ATP = glutathione + ADP + phosphate + H(+) [RHEA:13557]
